Organism: Planococcus maitriensis. Proteins placed by automatic annotation (unreviewed entries).

Sub-pathway: 2-amino-4-hydroxy-6-hydroxymethyl-7,8-dihydropteridine diphosphate from 7,8-dihydroneopterin triphosphate
Step 3 of 4: dihydroneopterin aldolase (EC 4.1.2.25). Genes: folB (DP119_15360, A0A365JZY7)
  7,8-dihydroneopterin = 6-hydroxymethyl-7,8-dihydropterin + glycolaldehyde [RHEA:10540]
Step 4 of 4: 2-amino-4-hydroxy-6-hydroxymethyldihydropteridine diphosphokinase (EC 2.7.6.3). Genes: folK (DP119_15355, A0A365JZI5)
  6-hydroxymethyl-7,8-dihydropterin + ATP = (7,8-dihydropterin-6-yl)methyl diphosphate + AMP + H(+) [RHEA:11412]

Sub-pathway: 7,8-dihydrofolate from 2-amino-4-hydroxy-6-hydroxymethyl-7,8-dihydropteridine diphosphate and 4-aminobenzoate
Step 1 of 2: dihydropteroate synthase (EC 2.5.1.15). Genes: folP (DP119_15365, A0A365JZK2)
  (7,8-dihydropterin-6-yl)methyl diphosphate + 4-aminobenzoate = 7,8-dihydropteroate + diphosphate [RHEA:19949]

Sub-pathway: 5,6,7,8-tetrahydrofolate from 7,8-dihydrofolate
Step 1 of 1: dihydrofolate reductase (EC 1.5.1.3). Genes: DP119_06140 (A0A365KDE9)
  (6S)-5,6,7,8-tetrahydrofolate + NADP(+) = 7,8-dihydrofolate + NADPH + H(+) [RHEA:15009]

Pathway: tetrahydrofolate biosynthesis (cofactor biosynthesis) in Planococcus maitriensis.
